Nicotinate and nicotinamide metabolism in Medicago truncatula
Subsystem of Path2Models BMID000000140520, a genome-scale metabolic model of Medicago truncatula. It holds 14 reactions and 11 genes.
The model assigns no subsystems; reactions are grouped by the KEGG pathway of their KEGG reaction, so a group may be only a fragment of its pathway. Arrows are two-way because the pipeline did not curate directions.

reaction | equation | compartment | EC | gene rule | PMID
MNXR55085_i: L-aspartate:oxygen oxidoreductase | H(+) + hydrogen peroxide + Iminoaspartate ⇌ dioxygen + L-aspartate(1-) | intracellular | 1.4.3.16 | MTR_6g007070 | -
MNXR60407_i: L-aspartate:NADP+ oxidoreductase (deaminating) | H(+) + H(+) + Iminoaspartate + NADPH ⇌ L-aspartate(1-) + NADP(+) | intracellular | 1.4.1.21 | MTR_6g007070 | -
MNXR55081_i: L-aspartate:NAD+ oxidoreductase (deaminating) | H(+) + H(+) + NADH(2-) + Iminoaspartate ⇌ L-aspartate(1-) + NAD(+) | intracellular | 1.4.1.21 | MTR_6g007070 | -
MNXR3745_i: NAD+ phosphohydrolase | H2O + NAD(+) ⇌ 2 H(+) + AMP + beta-nicotinamide D-ribonucleotide | intracellular | 3.6.1.22, 3.6.1.9, 6.5.1.2 | MTR_4g113990 | -
MNXR3827_i: ATP:nicotinamide-nucleotide adenylyltransferase | H(+) + ATP + beta-nicotinamide D-ribonucleotide ⇌ diphosphate(3-) + NAD(+) | intracellular | 2.7.7.1, 2.7.7.18 | MTR_5g095960 | -
MNXR3759_i: ATP:NAD+ 2'-phosphotransferase | H(+) + NADP(+) + ADP ⇌ ATP + NAD(+) | intracellular | 2.7.1.23 | MTR_4g076990 | -
MNXR3771_i: NADPH:NAD+ oxidoreductase | NADPH + NAD(+) ⇌ NADH(2-) + NADP(+) | intracellular | 1.6.1.1, 1.6.1.2 | MTR_4g076990 | -
MNXR3836_i: ATP:nicotinamide-nucleotide adenylyltransferase | H(+) + nicotinate beta-D-ribonucleotide + ATP ⇌ diphosphate(3-) + deamido-NAD(2-) | intracellular | 2.7.7.1, 2.7.7.18 | MTR_5g095960 | -
MNXR1659_i: Deamino-NAD+ nucleotidohydrolase | H2O + deamido-NAD(2-) ⇌ 2 H(+) + AMP + nicotinate beta-D-ribonucleotide | intracellular | 3.6.1.22, 3.6.1.9 | MTR_4g113990 | -
MNXR3870_i: Nicotinate D-ribonucleotide phosphohydrolase | nicotinate beta-D-ribonucleotide + H2O ⇌ beta-D-ribosylnicotinate + phosphate | intracellular | 3.1.3.5 | MTR_070s0018 or MTR_1g090380 or MTR_1g104500 or MTR_2g099720 or MTR_5g006290 | -
MNXR61326_i: nicotinate D-ribonucleoside ribohydrolase | H(+) + nicotinate + beta-D-ribose ⇌ beta-D-ribosylnicotinate + H2O | intracellular | 3.2.2.3 | MTR_7g104270 | -
MNXR55749_i: Nicotinate D-ribonucleotide:diphosphate phosphoribosyltransferase | H(+) + nicotinate + 5-phosphoribosyl diphosphate ⇌ diphosphate(3-) + nicotinate beta-D-ribonucleotide | intracellular | 2.4.2.11 | MTR_5g017050 | -
MNXR15016_i: Nicotinamide ribonucleotide phosphohydrolase | H2O + beta-nicotinamide D-ribonucleotide ⇌ beta-nicotinamide D-riboside + phosphate | intracellular | 3.1.3.5 | MTR_070s0018 or MTR_1g090380 or MTR_1g104500 or MTR_2g099720 or MTR_5g006290 | -
MNXR56074_i: N-ribosylnicotinamide ribohydrolase | H(+) + nicotinamide + beta-D-ribose ⇌ beta-nicotinamide D-riboside + H2O | intracellular | 3.2.2.1, 3.2.2.3 | MTR_7g104270 | -

Genes: MTR_4g113990, MTR_6g007070, MTR_070s0018, MTR_1g090380, MTR_1g104500, MTR_2g099720, MTR_5g006290, MTR_5g095960, MTR_5g017050, MTR_4g076990, MTR_7g104270